L-phenylalanine biosynthesis in Nitrosococcus halophilus Nc 4

Class: Amino-acid biosynthesis. Proteins placed by automatic annotation (unreviewed entries).

Sub-pathway: phenylpyruvate from prephenate
Step 1 of 1: prephenate dehydratase (EC 4.2.1.51); chorismate mutase (EC 5.4.99.5). Genes: Nhal_2631 (D5BWQ0)
  prephenate + H(+) = 3-phenylpyruvate + CO2 + H2O [RHEA:21648]
  chorismate = prephenate [RHEA:13897]
